Oxidative phosphorylation in Buphagus erythrorhynchus

Class: Energy metabolism. Proteins placed by automatic annotation (unreviewed entries).

Other members. Genes: Cox4i1 (BUPERY_R05240, A0A7L3GZX1), Cox5a (BUPERY_R04992, A0A7L3H1S4), Cox6a1 (BUPERY_R05279, A0A7L3HHL7), Cox7b (BUPERY_R08958, A0A7L3HQ27)
